7,8-dihydroneopterin triphosphate biosynthesis in Folsomia candida

Class: Cofactor biosynthesis. Proteins placed by automatic annotation (unreviewed entries).

Sub-pathway: 7,8-dihydroneopterin triphosphate from GTP
Step 1 of 1: GTP cyclohydrolase I (EC 3.5.4.16). Genes: Fcan01_05964 (A0A226EU62)
  GTP + H2O = 7,8-dihydroneopterin 3'-triphosphate + formate + H(+) [RHEA:17473]
